Organism: Microbacterium immunditiarum. Proteins placed by automatic annotation (unreviewed entries).

Sub-pathway: L-serine from 3-phospho-D-glycerate
Step 1 of 3: phosphoglycerate dehydrogenase (EC 1.1.1.95); 2-oxoglutarate reductase (EC 1.1.1.399). Genes: BJ991_002087 (A0A7Y9GP10)
  (2R)-3-phosphoglycerate + NAD(+) = 3-phosphooxypyruvate + NADH + H(+) [RHEA:12641]
  (R)-2-hydroxyglutarate + NAD(+) = 2-oxoglutarate + NADH + H(+) [RHEA:49612]
Step 2 of 3: phosphoserine transaminase (EC 2.6.1.52). Genes: BJ991_001619 (A0A7Y9GN80)
  O-phospho-L-serine + 2-oxoglutarate = 3-phosphooxypyruvate + L-glutamate [RHEA:14329]
  4-(phosphooxy)-L-threonine + 2-oxoglutarate = (R)-3-hydroxy-2-oxo-4-phosphooxybutanoate + L-glutamate [RHEA:16573]
Step 3 of 3: phosphoserine phosphatase (EC 3.1.3.3). Genes: BJ991_002321 (A0A7Y9GPH7)
  O-phospho-D-serine + H2O = D-serine + phosphate [RHEA:24873]
  O-phospho-L-serine + H2O = L-serine + phosphate [RHEA:21208]

Pathway: L-serine biosynthesis (amino-acid biosynthesis) in Microbacterium immunditiarum.
